A KEGG organism pathway
Organism: Nonlabens ulvanivorans (Prokaryotes > Bacteria > Bacteroidota > Nonlabens)
The steps and any description are KEGG's general ones. This genome's genes are matched to them by orthology.
Only part of this genome's gene assignments is listed here.

Genes
* R1T42_07075: NADP-dependent isocitrate dehydrogenase [K00031; EC 1.1.1.42]
* R1T42_01535: acyl-CoA dehydrogenase [K00232; EC 1.3.3.6]
* R1T42_13840: mevalonate kinase [K00869; EC 2.7.1.36]
* R1T42_00880: hydroxymethylglutaryl-CoA lyase [K01640; EC 4.1.3.4]
* R1T42_04245: long-chain fatty acid--CoA ligase [K01897; EC 6.2.1.3]
* R1T42_12975: superoxide dismutase [K04564; EC 1.15.1.1]
* R1T42_02690: superoxide dismutase family protein [K04565; EC 1.15.1.1]

This pathway is Peroxisome - Nonlabens ulvanivorans.
KEGG pathway nul04146
Class: Cellular Processes > Transport and catabolism
